A KEGG organism pathway
Organism: Corynebacterium sphenisci (Prokaryotes > Bacteria > Actinomycetota > Corynebacterium)
Genes are placed on KEGG's reference pathway by orthology. The organism may not use every step.

Genes
- CSPHI_00090: peptidylprolyl isomerase [K03767; EC 5.2.1.8]

Name of this pathway: Viral life cycle - HIV-1 - Corynebacterium sphenisci
KEGG pathway csph03250
Class: Genetic Information Processing > Information processing in viruses
